A KEGG organism pathway
Organism: Lysinibacillus sphaericus (Prokaryotes > Bacteria > Bacilli > Lysinibacillus)
Genes are placed on KEGG's reference pathway by orthology. The organism may not use every step.

[Interactions and regulation (reference wiring, genes placed by orthology)]
  Bsph_0968 [MMAB]/Bsph_4401 [MMAB] activates Cob(II)alamin by binding.
  Cobamide coenzyme activates Bsph_3490 [MUT]/Bsph_3491 [MUT].
  Cobamide coenzyme binds Bsph_3489 [MMAA].
  Bsph_3489 [MMAA] binds Bsph_3490 [MUT]/Bsph_3491 [MUT].

[Genes]
  Bsph_0968: conserved hypothetical protein [K00798; EC 2.5.1.17]
  Bsph_4401: conserved hypothetical protein [K00798; EC 2.5.1.17]
  Bsph_3489: conserved hypothetical protein [K07588; EC 3.6.5.-]
  Bsph_3490: Methylmalonyl-CoA mutase large subunit [K01847; EC 5.4.99.2]
  Bsph_3491: Methylmalonyl-CoA mutase small subunit [K01847; EC 5.4.99.2]
  Bsph_0176: Methionine synthase [K00548; EC 2.1.1.13]

Name of this pathway: Cobalamin transport and metabolism - Lysinibacillus sphaericus
KEGG pathway lsp04980
Class: Organismal Systems > Digestive system
